Organism: Planosporangium mesophilum. Proteins placed by automatic annotation (unreviewed entries).

Sub-pathway: cob(II)yrinate a,c-diamide from precorrin-2 (aerobic route)
Step 9 of 10: hydrogenobyrinic acid a,c-diamide synthase (glutamine-hydrolyzing) (EC 6.3.5.9). Genes: cobB_1 (Pme01_10950, A0A8J3X229)
  hydrogenobyrinate + 2 L-glutamine + 2 ATP + 2 H2O = hydrogenobyrinate a,c-diamide + 2 L-glutamate + 2 ADP + 2 phosphate + 2 H(+) [RHEA:12544]

Sub-pathway: cob(II)yrinate a,c-diamide from sirohydrochlorin (anaerobic route)
Step 6 of 10: cobalt-precorrin-5B (C(1))-methyltransferase (EC 2.1.1.195). Genes: cbiD (Pme01_10980, A0A8J3WZC8)
  Co-precorrin-5B + S-adenosyl-L-methionine = Co-precorrin-6A + S-adenosyl-L-homocysteine [RHEA:26285]

Sub-pathway: adenosylcobalamin from cob(II)yrinate a,c-diamide
Step 2 of 7: corrinoid adenosyltransferase (EC 2.5.1.17). Genes: Pme01_04030 (A0A8J3T836)
  2 cob(II)alamin + reduced [electron-transfer flavoprotein] + 2 ATP = 2 adenosylcob(III)alamin + 2 triphosphate + oxidized [electron-transfer flavoprotein] + 3 H(+) [RHEA:28671]
  2 cob(II)yrinate a,c diamide + reduced [electron-transfer flavoprotein] + 2 ATP = 2 adenosylcob(III)yrinate a,c-diamide + 2 triphosphate + oxidized [electron-transfer flavoprotein] + 3 H(+) [RHEA:11528]
Step 5 of 7: adenosylcobinamide-phosphate guanylyltransferase (EC 2.7.7.62); adenosylcobinamide kinase (EC 2.7.1.156). Genes: Pme01_15530 (A0A8J3TAY5)
  adenosylcob(III)inamide phosphate + GTP + H(+) = adenosylcob(III)inamide-GDP + diphosphate [RHEA:22712]
  adenosylcob(III)inamide + GTP = adenosylcob(III)inamide phosphate + GDP + H(+) [RHEA:15765]
  adenosylcob(III)inamide + ATP = adenosylcob(III)inamide phosphate + ADP + H(+) [RHEA:15769]
Step 7 of 7: adenosylcobinamide-GDP ribazoletransferase (EC 2.7.8.26). Genes: cobS (Pme01_15520, A0A8J3T7G2)
  alpha-ribazole + adenosylcob(III)inamide-GDP = adenosylcob(III)alamin + GMP + H(+) [RHEA:16049]
  alpha-ribazole 5'-phosphate + adenosylcob(III)inamide-GDP = adenosylcob(III)alamin 5'-phosphate + GMP + H(+) [RHEA:23560]

Not placed at a step:
Other members. Genes: Pme01_11000 (A0A8J3T854), cobH (Pme01_11030, A0A8J3TA54), cobD (Pme01_05890, A0A8J3WYA9), Pme01_10970 (A0A8J3WYP6), Pme01_10990 (A0A8J3WYS7), cobQ (Pme01_05880, A0A8J3WYX3), Pme01_10960 (A0A8J3WZQ0)

Pathway: adenosylcobalamin biosynthesis (cofactor biosynthesis) in Planosporangium mesophilum.
